A KEGG organism pathway
Organism: Methanobrevibacter sp. YE315 (Prokaryotes > Archaea > Methanobacteriota > Methanobrevibacter)
Genes are placed on KEGG's reference pathway by orthology. The organism may not use every step.

## Reaction sequence 1
1) CO2 => Formylmethanofuran. Formylmethanofuran + 2 Oxidized ferredoxin + H2O <=> Methanofuran + 2 Reduced ferredoxin + CO2 + 2 H+ (R03015, EC 1.2.7.12). Catalysed by formylmethanofuran dehydrogenase subunit A: TL18_00985; formylmethanofuran dehydrogenase subunit B: TL18_00980; formylmethanofuran dehydrogenase subunit C: TL18_00990; formylmethanofuran dehydrogenase subunit D: TL18_00975; 4Fe-4S ferredoxin: TL18_00960; 4Fe-4S ferredoxin: TL18_07570, TL18_00955, TL18_00965; 4Fe-4S ferredoxin: TL18_00970.
2) Formylmethanofuran => 5-Formyl-5,6,7,8-tetrahydromethanopterin. Formylmethanofuran + 5,6,7,8-Tetrahydromethanopterin <=> Methanofuran + 5-Formyl-5,6,7,8-tetrahydromethanopterin (R03390, EC 2.3.1.101). Catalysed by formylmethanofuran--tetrahydromethanopterin N-formyltransferase: TL18_03515, TL18_09675.
3) 5-Formyl-5,6,7,8-tetrahydromethanopterin <=> 5,10-Methenyltetrahydromethanopterin. 5,10-Methenyltetrahydromethanopterin + H2O <=> 5-Formyl-5,6,7,8-tetrahydromethanopterin + H+ (R03464, EC 3.5.4.27). Catalysed by methenyltetrahydromethanopterin cyclohydrolase: TL18_04360.
4) 5,10-Methenyltetrahydromethanopterin => 5,10-Methylenetetrahydromethanopterin. 5,10-Methylenetetrahydromethanopterin + Coenzyme F420 + H+ <=> 5,10-Methenyltetrahydromethanopterin + Reduced coenzyme F420 (R04456, EC 1.5.98.1). Catalysed by methylenetetrahydromethanopterin dehydrogenase: TL18_10280. Alternatively: 5,10-Methenyltetrahydromethanopterin + Hydrogen <=> 5,10-Methylenetetrahydromethanopterin + H+ (R04455, EC 1.12.98.2). Catalysed by 5,10-methenyltetrahydromethanopterin hydrogenase: TL18_01655, TL18_01650.
5) 5,10-Methylenetetrahydromethanopterin => 5-Methyl-5,6,7,8-tetrahydromethanopterin. 5,10-Methylenetetrahydromethanopterin + Reduced coenzyme F420 <=> 5-Methyl-5,6,7,8-tetrahydromethanopterin + Coenzyme F420 (R04464, EC 1.5.98.2). Catalysed by 5,10-methylenetetrahydromethanopterin reductase: TL18_02180.
6) 5-Methyl-5,6,7,8-tetrahydromethanopterin + Coenzyme M <=> 2-(Methylthio)ethanesulfonate. 5-Methyl-5,6,7,8-tetrahydromethanopterin + Coenzyme M + 2 Sodium cation(side 1) <=> 5,6,7,8-Tetrahydromethanopterin + 2-(Methylthio)ethanesulfonate + 2 Sodium cation(side 2) (R04347, EC 7.2.1.4). Catalysed by tetrahydromethanopterin S-methyltransferase subunit A: TL18_08555, TL18_09295; tetrahydromethanopterin S-methyltransferase subunit B: TL18_09300; tetrahydromethanopterin S-methyltransferase subunit C: TL18_09305; tetrahydromethanopterin S-methyltransferase subunit D: TL18_09310; tetrahydromethanopterin S-methyltransferase subunit E: TL18_09315; tetrahydromethanopterin S-methyltransferase subunit F: TL18_09290; tetrahydromethanopterin S-methyltransferase subunit G: TL18_09285; tetrahydromethanopterin S-methyltransferase subunit H: TL18_09280.
7) 2-(Methylthio)ethanesulfonate + Coenzyme B => Methane + Coenzyme M 7-mercaptoheptanoylthreonine-phosphate heterodisulfide. Coenzyme B + 2-(Methylthio)ethanesulfonate <=> Coenzyme M 7-mercaptoheptanoylthreonine-phosphate heterodisulfide + Methane (R04541, EC 2.8.4.1). Catalysed by methyl-coenzyme M reductase alpha subunit: TL18_09320; methyl-coenzyme M reductase beta subunit: TL18_09340; methyl-coenzyme M reductase gamma subunit: TL18_09325.
8) Coenzyme M 7-mercaptoheptanoylthreonine-phosphate heterodisulfide => Coenzyme B + Coenzyme M. Coenzyme B + Coenzyme M + 2 Oxidized ferredoxin <=> Coenzyme M 7-mercaptoheptanoylthreonine-phosphate heterodisulfide + 2 Reduced ferredoxin + 2 H+ (R11931, EC 1.8.7.3). Catalysed by heterodisulfide reductase subunit A2: TL18_00375; heterodisulfide reductase subunit B2: TL18_07635; heterodisulfide reductase subunit C2: TL18_07640; heterodisulfide reductase subunit A1: TL18_05450; heterodisulfide reductase subunit B1: TL18_05455; heterodisulfide reductase subunit C1: TL18_05460. Alternatively: Coenzyme B + Coenzyme M + 2 Coenzyme F420 + 2 Reduced ferredoxin + 2 H+ <=> Coenzyme M 7-mercaptoheptanoylthreonine-phosphate heterodisulfide + 2 Reduced coenzyme F420 + 2 Oxidized ferredoxin (R11928, EC 1.8.98.4). Catalysed by heterodisulfide reductase subunit A2: TL18_00375; heterodisulfide reductase subunit B2: TL18_07635; heterodisulfide reductase subunit C2: TL18_07640. Alternatively: Coenzyme B + Coenzyme M + 2 Reduced ferredoxin + 2 H+ <=> Coenzyme M 7-mercaptoheptanoylthreonine-phosphate heterodisulfide + 2 Oxidized ferredoxin + 2 Hydrogen (R11943, EC 1.8.98.5). Catalysed by heterodisulfide reductase subunit A2: TL18_00375; heterodisulfide reductase subunit B2: TL18_07635; heterodisulfide reductase subunit C2: TL18_07640; F420-non-reducing hydrogenase large subunit: TL18_09240; F420-non-reducing hydrogenase iron-sulfur subunit: TL18_09250, TL18_01680; F420-non-reducing hydrogenase small subunit: TL18_09245. Alternatively: Coenzyme B + Coenzyme M + 2 Reduced ferredoxin + 2 CO2 + 2 H+ <=> Coenzyme M 7-mercaptoheptanoylthreonine-phosphate heterodisulfide + 2 Oxidized ferredoxin + 2 Formate (R11944, EC 1.8.98.6). Catalysed by formate dehydrogenase (coenzyme F420) beta subunit: TL18_00925, TL18_01675; heterodisulfide reductase subunit A2: TL18_00375; heterodisulfide reductase subunit B2: TL18_07635; heterodisulfide reductase subunit C2: TL18_07640; F420-non-reducing hydrogenase iron-sulfur subunit: TL18_09250, TL18_01680; formate dehydrogenase (coenzyme F420) alpha subunit: TL18_01670.

## Reaction sequence 2
1) 2-Oxoglutarate + Acetyl-CoA => (R)-2-Hydroxybutane-1,2,4-tricarboxylate. Acetyl-CoA + H2O + 2-Oxoglutarate <=> (R)-2-Hydroxybutane-1,2,4-tricarboxylate + CoA (R00271, EC 2.3.3.14). Catalysed by methanogen homocitrate synthase: aksA (TL18_01070).
2) (R)-2-Hydroxybutane-1,2,4-tricarboxylate => (Z)-But-1-ene-1,2,4-tricarboxylate. (R)-2-Hydroxybutane-1,2,4-tricarboxylate <=> (Z)-But-1-ene-1,2,4-tricarboxylate + H2O (R03444, EC 4.2.1.114). Catalysed by methanogen homoaconitase large subunit: TL18_01065; methanogen homoaconitase small subunit: TL18_07930.
3) (Z)-But-1-ene-1,2,4-tricarboxylate => Homoisocitrate. Homoisocitrate <=> (Z)-But-1-ene-1,2,4-tricarboxylate + H2O (R04371, EC 4.2.1.114). Catalysed by methanogen homoaconitase large subunit: TL18_01065; methanogen homoaconitase small subunit: TL18_07930.
Alternative to steps 2-3: (R)-2-Hydroxybutane-1,2,4-tricarboxylate <=> Homoisocitrate (R09720, EC 4.2.1.114). Catalysed by methanogen homoaconitase large subunit: TL18_01065; methanogen homoaconitase small subunit: TL18_07930.
4) Homoisocitrate => 2-Oxoadipate. Homoisocitrate + NAD+ <=> 2-Oxoadipate + CO2 + NADH + H+ (R01934, EC 1.1.1.87). Catalysed by methanogen homoisocitrate dehydrogenase: TL18_03130.
5) 2-Oxoadipate + Acetyl-CoA => (R)-(Homo)2-citrate. 2-Oxoadipate + Acetyl-CoA + H2O <=> (R)-(Homo)2-citrate + CoA (R08331, EC 2.3.3.-). Catalysed by methanogen homocitrate synthase: aksA.
6) (R)-(Homo)2-citrate => cis-(Homo)2-aconitate. (R)-(Homo)2-citrate <=> cis-(Homo)2-aconitate + H2O (R10392, EC 4.2.1.114). Catalysed by methanogen homoaconitase large subunit: TL18_01065; methanogen homoaconitase small subunit: TL18_07930.
7) cis-(Homo)2-aconitate => (-)-threo-Iso(homo)2-citrate. cis-(Homo)2-aconitate + H2O <=> (-)-threo-Iso(homo)2-citrate (R10393, EC 4.2.1.114). Catalysed by methanogen homoaconitase large subunit: TL18_01065; methanogen homoaconitase small subunit: TL18_07930.
Alternative to steps 6-7: (R)-(Homo)2-citrate <=> (-)-threo-Iso(homo)2-citrate (R10391, EC 4.2.1.114). Catalysed by methanogen homoaconitase large subunit: TL18_01065; methanogen homoaconitase small subunit: TL18_07930.
8) (-)-threo-Iso(homo)2-citrate => 2-Oxopimelate. (-)-threo-Iso(homo)2-citrate + NAD+ <=> 2-Oxopimelate + CO2 + NADH + H+ (R08214, EC 1.1.1.-). Catalysed by methanogen homoisocitrate dehydrogenase: TL18_03130.
9) 2-Oxopimelate + Acetyl-CoA => (R)-(Homo)3-citrate. 2-Oxopimelate + Acetyl-CoA + H2O <=> (R)-(Homo)3-citrate + CoA (R08332, EC 2.3.3.-). Catalysed by methanogen homocitrate synthase: aksA.
10) (R)-(Homo)3-citrate => cis-(Homo)3-aconitate. (R)-(Homo)3-citrate <=> cis-(Homo)3-aconitate + H2O (R10395, EC 4.2.1.114). Catalysed by methanogen homoaconitase large subunit: TL18_01065; methanogen homoaconitase small subunit: TL18_07930.
11) cis-(Homo)3-aconitate => (-)-threo-Iso(homo)3-citrate. cis-(Homo)3-aconitate + H2O <=> (-)-threo-Iso(homo)3-citrate (R10396, EC 4.2.1.114). Catalysed by methanogen homoaconitase large subunit: TL18_01065; methanogen homoaconitase small subunit: TL18_07930.
Alternative to steps 10-11: (R)-(Homo)3-citrate <=> (-)-threo-Iso(homo)3-citrate (R10394, EC 4.2.1.114). Catalysed by methanogen homoaconitase large subunit: TL18_01065; methanogen homoaconitase small subunit: TL18_07930.
12) (-)-threo-Iso(homo)3-citrate => 2-Oxosuberate. (-)-threo-Iso(homo)3-citrate + NAD+ <=> 2-Oxosuberate + CO2 + NADH + H+ (R08215, EC 1.1.1.-). Catalysed by methanogen homoisocitrate dehydrogenase: TL18_03130.

## Reaction sequence 3
1) 5-Amino-6-(1-D-ribitylamino)uracil => 5-Amino-5-(4-hydroxybenzyl)-6-(D-ribitylimino)-5,6-dihydrouracil. 5-Amino-6-(1-D-ribitylamino)uracil + L-Tyrosine + S-Adenosyl-L-methionine <=> 5-Amino-5-(4-hydroxybenzyl)-6-(D-ribitylimino)-5,6-dihydrouracil + Iminoglycine + L-Methionine + 5'-Deoxyadenosine (R12161, EC 2.5.1.147). Catalysed by 5-amino-6-(D-ribitylamino)uracil---L-tyrosine 4-hydroxyphenyl transferase: cofH (TL18_05430).
2) 5-Amino-5-(4-hydroxybenzyl)-6-(D-ribitylimino)-5,6-dihydrouracil => 7,8-Didemethyl-8-hydroxy-5-deazariboflavin. 5-Amino-5-(4-hydroxybenzyl)-6-(D-ribitylimino)-5,6-dihydrouracil + S-Adenosyl-L-methionine <=> 7,8-Didemethyl-8-hydroxy-5-deazariboflavin + Ammonia + L-Methionine + 5'-Deoxyadenosine (R12162, EC 4.3.1.32). Catalysed by 7,8-didemethyl-8-hydroxy-5-deazariboflavin synthase: cofG (TL18_09420).
3) New starting compound: (2S)-2-Phospholactate => (2S)-Lactyl-2-diphospho-5'-guanosine. (2S)-2-Phospholactate + GTP <=> (2S)-Lactyl-2-diphospho-5'-guanosine + Diphosphate (R09397, EC 2.7.7.68). Catalysed by 2-phospho-L-lactate/phosphoenolpyruvate guanylyltransferase: TL18_06430.
4) (2S)-Lactyl-2-diphospho-5'-guanosine + 7,8-Didemethyl-8-hydroxy-5-deazariboflavin => Coenzyme F420-0. 7,8-Didemethyl-8-hydroxy-5-deazariboflavin + (2S)-Lactyl-2-diphospho-5'-guanosine <=> Coenzyme F420-0 + GMP (R09398, EC 2.7.8.28). Catalysed by LPPG:FO 2-phospho-L-lactate transferase: TL18_09140.
5) Coenzyme F420-0 => Coenzyme F420-1. Coenzyme F420-0 + GTP + L-Glutamate <=> Coenzyme F420-1 + GDP + Orthophosphate (R09399, EC 6.3.2.31). Catalysed by coenzyme F420-0:L-glutamate ligase / coenzyme F420-1:gamma-L-glutamate ligase: TL18_09145.
6) Coenzyme F420-1 => Coenzyme F420. Coenzyme F420-1 + GTP + L-Glutamate <=> Coenzyme F420 + GDP + Orthophosphate (R09400, EC 6.3.2.34). Catalysed by coenzyme F420-0:L-glutamate ligase / coenzyme F420-1:gamma-L-glutamate ligase: TL18_09145.

## Reaction sequence 4 (genes listed for only part of it)
1) Phosphoenolpyruvate => (2R)-O-Phospho-3-sulfolactate. (2R)-O-Phospho-3-sulfolactate <=> Sulfite + Phosphoenolpyruvate (R07476, EC 4.4.1.19). Catalysed by phosphosulfolactate synthase: TL18_05470.
2) (2R)-O-Phospho-3-sulfolactate => (2R)-3-Sulfolactate. (2R)-O-Phospho-3-sulfolactate + H2O <=> (2R)-3-Sulfolactate + Orthophosphate (R05789, EC 3.1.3.71). Catalysed by 2-phosphosulfolactate phosphatase: TL18_09360.
3) (2R)-3-Sulfolactate => 3-Sulfopyruvate. (2R)-3-Sulfolactate + NAD+ <=> 3-Sulfopyruvate + NADH + H+ (R07136, EC 1.1.1.337, 1.1.1.37). Catalysed by malate dehydrogenase: TL18_05160; L-2-hydroxycarboxylate dehydrogenase (NAD+): TL18_09445.
4) 3-Sulfopyruvate => Sulfoacetaldehyde. 3-Sulfopyruvate <=> Sulfoacetaldehyde + CO2 (R05774, EC 4.1.1.79). Catalysed by sulfopyruvate decarboxylase subunit alpha: TL18_05435; sulfopyruvate decarboxylase subunit beta: TL18_05440.
5) Sulfoacetaldehyde => Coenzyme M. Reaction R09153. No gene is listed for this step.

## Reaction sequence 5 (genes listed for only part of it)
1) D-Glyceraldehyde 3-phosphate => (5-Formylfuran-3-yl)methyl phosphate. (5-Formylfuran-3-yl)methyl phosphate + Orthophosphate + 2 H2O <=> 2 D-Glyceraldehyde 3-phosphate (R10935, EC 4.2.3.153). Catalysed by (5-formylfuran-3-yl)methyl phosphate synthase: TL18_04040.
2) (5-Formylfuran-3-yl)methyl phosphate => [5-(Aminomethyl)furan-3-yl]methyl phosphate. Reaction R11038. No gene is listed for this step.
3) [5-(Aminomethyl)furan-3-yl]methyl phosphate => [5-(Aminomethyl)furan-3-yl]methyl diphosphate. [5-(Aminomethyl)furan-3-yl]methyl phosphate + ATP <=> [5-(Aminomethyl)furan-3-yl]methyl diphosphate + ADP (R11039, EC 2.7.4.31). Catalysed by 5-(aminomethyl)-3-furanmethanol phosphate kinase: TL18_01695.
4) New starting compound: L-Tyrosine => Tyramine. L-Tyrosine <=> Tyramine + CO2 (R00736, EC 4.1.1.25). Catalysed by tyrosine decarboxylase / aspartate 1-decarboxylase: TL18_09200.
5) Tyramine => gamma-Glutamyltyramine. ATP + Tyramine + L-Glutamate <=> ADP + Orthophosphate + gamma-Glutamyltyramine (R10902, EC 6.3.4.24). Catalysed by tyramine---L-glutamate ligase: TL18_07950.
6) [5-(Aminomethyl)furan-3-yl]methyl diphosphate + gamma-Glutamyltyramine => (4-{4-[2-(gamma-L-Glutamylamino)ethyl]phenoxymethyl}furan-2-yl)methanamine. [5-(Aminomethyl)furan-3-yl]methyl diphosphate + gamma-Glutamyltyramine <=> (4-{4-[2-(gamma-L-Glutamylamino)ethyl]phenoxymethyl}furan-2-yl)methanamine + Diphosphate (R11040, EC 2.5.1.131). Catalysed by (4-(4-[2-(gamma-L-glutamylamino)ethyl]phenoxymethyl)furan-2-yl)methanamine synthase: TL18_07945.

## Reaction sequence 6 (genes listed for only part of it)
1) 3-Phospho-D-glycerate => 3-Phosphonooxypyruvate. 3-Phospho-D-glycerate + NAD+ <=> 3-Phosphonooxypyruvate + NADH + H+ (R01513, EC 1.1.1.95). Catalysed by D-3-phosphoglycerate dehydrogenase / 2-oxoglutarate reductase: TL18_02595.
2) 3-Phosphonooxypyruvate => O-Phospho-L-serine. Reaction R04173. No gene is listed for this step.
3) O-Phospho-L-serine => L-Serine. O-Phospho-L-serine + H2O <=> L-Serine + Orthophosphate (R00582, EC 3.1.3.3). Catalysed by phosphoserine phosphatase: TL18_01090.

## Further reactions
Glycine => L-Serine. 5,10-Methylenetetrahydrofolate + Glycine + H2O <=> Tetrahydrofolate + L-Serine (R00945, EC 2.1.2.1). Catalysed by glycine hydroxymethyltransferase: TL18_00385.
2-Phospho-D-glycerate <=> Phosphoenolpyruvate. 2-Phospho-D-glycerate <=> Phosphoenolpyruvate + H2O (R00658, EC 4.2.1.11). Catalysed by enolase 1/2/3: TL18_07280.
Oxaloacetate => (S)-Malate. (S)-Malate + NAD+ <=> Oxaloacetate + NADH + H+ (R00342, EC 1.1.1.37). Catalysed by malate dehydrogenase: TL18_05160.
Acetate <=> Acetyl-CoA. ATP + Acetate + CoA <=> AMP + Diphosphate + Acetyl-CoA (R00235, EC 6.2.1.1). Catalysed by acetyl-CoA synthetase: TL18_03400.
Glycerone phosphate <=> D-Fructose 1,6-bisphosphate. D-Fructose 1,6-bisphosphate <=> Glycerone phosphate + D-Glyceraldehyde 3-phosphate (R01068, EC 4.1.2.13). Catalysed by fructose 1,6-bisphosphate aldolase/phosphatase: TL18_01545; fructose-bisphosphate aldolase / 2-amino-3,7-dideoxy-D-threo-hept-6-ulosonate synthase: TL18_05340.
D-Fructose 1,6-bisphosphate => D-Fructose 6-phosphate. D-Fructose 1,6-bisphosphate + H2O <=> D-Fructose 6-phosphate + Orthophosphate (R00762, EC 3.1.3.11). Catalysed by fructose 1,6-bisphosphate aldolase/phosphatase: TL18_01545.
D-Ribulose 5-phosphate + Formaldehyde <=> D-arabino-Hex-3-ulose 6-phosphate (R05338, EC 4.1.2.43). Catalysed by 3-hexulose-6-phosphate synthase: TL18_02745; bifunctional enzyme Fae/Hps: TL18_10355.
D-arabino-Hex-3-ulose 6-phosphate <=> D-Fructose 6-phosphate (R05339, EC 5.3.1.27). Catalysed by 6-phospho-3-hexuloisomerase: TL18_00870.
CO2 <=> CO. CO + H2O + 2 Oxidized ferredoxin <=> CO2 + 2 Reduced ferredoxin + 2 H+ (R07157, EC 1.2.7.4). Catalysed by anaerobic carbon-monoxide dehydrogenase iron sulfur subunit: TL18_02100.
L-Serine => 5,10-Methylenetetrahydromethanopterin. L-Serine + 5,6,7,8-Tetrahydromethanopterin <=> 5,10-Methylenetetrahydromethanopterin + Glycine + H2O (R09099, EC 2.1.2.1). Catalysed by glycine hydroxymethyltransferase: TL18_00385.
2-Phospho-D-glycerate <=> 3-Phospho-D-glycerate (R01518, EC 5.4.2.12). Catalysed by 2,3-bisphosphoglycerate-independent phosphoglycerate mutase: TL18_05805, TL18_01330.
Phosphoenolpyruvate => Enolpyruvoyl-2-diphospho-5'-guanosine. Phosphoenolpyruvate + GTP <=> Enolpyruvoyl-2-diphospho-5'-guanosine + Diphosphate (R12646, EC 2.7.7.105). Catalysed by 2-phospho-L-lactate/phosphoenolpyruvate guanylyltransferase: TL18_06430.
Enolpyruvoyl-2-diphospho-5'-guanosine + 7,8-Didemethyl-8-hydroxy-5-deazariboflavin => Dehydro coenzyme F420-0. Enolpyruvoyl-2-diphospho-5'-guanosine + 7,8-Didemethyl-8-hydroxy-5-deazariboflavin <=> GMP + Dehydro coenzyme F420-0 (R12648, EC 2.7.8.28). Catalysed by LPPG:FO 2-phospho-L-lactate transferase: TL18_09140.
Formate => CO2. Formate + Coenzyme F420 <=> CO2 + Reduced coenzyme F420 (R10797, EC 1.17.98.3). Catalysed by formate dehydrogenase (coenzyme F420) beta subunit: TL18_00925, TL18_01675; formate dehydrogenase (coenzyme F420) alpha subunit: TL18_01670.
Formylmethanofuran => Formate. Formylmethanofuran + H2O <=> Formate + Methanofuran (R08060, EC 1.2.7.12). Catalysed by formylmethanofuran dehydrogenase subunit A: TL18_00985; formylmethanofuran dehydrogenase subunit B: TL18_00980; formylmethanofuran dehydrogenase subunit C: TL18_00990; formylmethanofuran dehydrogenase subunit D: TL18_00975; 4Fe-4S ferredoxin: TL18_00960; 4Fe-4S ferredoxin: TL18_07570, TL18_00955, TL18_00965; 4Fe-4S ferredoxin: TL18_00970.
Links Coenzyme M + 5-Methyl-H4SPT and 2-(Methylthio)ethanesulfonate + Tetrahydrosarcinapterin. 5-Methyl-H4SPT + Coenzyme M + 2 Sodium cation(side 1) <=> Tetrahydrosarcinapterin + 2-(Methylthio)ethanesulfonate + 2 Sodium cation(side 2) (R12291, EC 7.2.1.4). Catalysed by tetrahydromethanopterin S-methyltransferase subunit A: TL18_08555, TL18_09295; tetrahydromethanopterin S-methyltransferase subunit B: TL18_09300; tetrahydromethanopterin S-methyltransferase subunit C: TL18_09305; tetrahydromethanopterin S-methyltransferase subunit D: TL18_09310; tetrahydromethanopterin S-methyltransferase subunit E: TL18_09315; tetrahydromethanopterin S-methyltransferase subunit F: TL18_09290; tetrahydromethanopterin S-methyltransferase subunit G: TL18_09285; tetrahydromethanopterin S-methyltransferase subunit H: TL18_09280.
Acetyl-CoA => Pyruvate. 2 Reduced ferredoxin + Acetyl-CoA + CO2 + 2 H+ <=> 2 Oxidized ferredoxin + Pyruvate + CoA (R01196, EC 1.2.7.1). Catalysed by pyruvate ferredoxin oxidoreductase alpha subunit: porA (TL18_02110); pyruvate ferredoxin oxidoreductase beta subunit: TL18_02105; pyruvate ferredoxin oxidoreductase delta subunit: TL18_02115; pyruvate ferredoxin oxidoreductase gamma subunit: TL18_02120.
Pyruvate => Phosphoenolpyruvate. ATP + Pyruvate + H2O <=> AMP + Phosphoenolpyruvate + Orthophosphate (R00199, EC 2.7.9.2). Catalysed by pyruvate, water dikinase: TL18_09205.
Coenzyme F420 => Reduced coenzyme F420. Coenzyme F420 + Hydrogen <=> Reduced coenzyme F420 (R03025, EC 1.12.98.1). Catalysed by coenzyme F420 hydrogenase subunit alpha: TL18_09880; coenzyme F420 hydrogenase subunit beta: TL18_02075, TL18_09865; coenzyme F420 hydrogenase subunit delta: TL18_09875; coenzyme F420 hydrogenase subunit gamma: TL18_09870.
5,6,7,8-Tetrahydromethanopterin + Formaldehyde => 5,10-Methylenetetrahydromethanopterin. 5,6,7,8-Tetrahydromethanopterin + Formaldehyde <=> 5,10-Methylenetetrahydromethanopterin + H2O (R08058, EC 4.2.1.147). Catalysed by bifunctional enzyme Fae/Hps: TL18_10355.
Methylamine => N-Methyl-L-glutamate. Methylamine + L-Glutamate <=> Ammonia + N-Methyl-L-glutamate (R01586, EC 2.1.1.21). Catalysed by methylamine---glutamate N-methyltransferase subunit A: TL18_02065; methylamine---glutamate N-methyltransferase subunit B: TL18_02070; methylamine---glutamate N-methyltransferase subunit C: TL18_02080.

## Other genes on the map
TL18_04120: ABC transporter ATP-binding protein [K00400]
TL18_09125: ABC transporter ATP-binding protein [K00400]
TL18_09330: methyl-coenzyme M reductase [K03421]
TL18_09335: methyl-coenzyme M reductase [K03422]

## Compounds on the reference map, across all species
CO2; Pyruvate; Acetyl-CoA; Acetate; Oxaloacetate; Glycine; Glyoxylate; Formate; L-Serine; Formaldehyde; Phosphoenolpyruvate; L-Tyrosine; D-Fructose 6-phosphate; Tetrahydrofolate; Glycerone phosphate; D-Glyceraldehyde 3-phosphate; Methanol; 5,10-Methylenetetrahydrofolate; (S)-Malate; Hydroxypyruvate; Glycerone; 3-Phospho-D-glycerate; D-Ribulose 5-phosphate; Methylamine; Acetyl phosphate; D-Xylulose 5-phosphate; CO; D-Glycerate; 2-Oxoadipate; D-Fructose 1,6-bisphosphate; Tyramine; Dimethylamine; Trimethylamine; Sulfoacetaldehyde; 2-Phospho-D-glycerate; Methanofuran; Coenzyme F420; Formylmethanofuran; O-Phospho-L-serine; S-Formylglutathione; N-Methyl-L-glutamate; Reduced coenzyme F420; Trimethylamine N-oxide; 5,6,7,8-Tetrahydromethanopterin; 5-Formyl-5,6,7,8-tetrahydromethanopterin; Methane; 3-Phosphonooxypyruvate; Coenzyme M; 2-(Methylthio)ethanesulfonate; 5,10-Methenyltetrahydromethanopterin; L-Malyl-CoA; 5,10-Methylenetetrahydromethanopterin; 5-Methyl-5,6,7,8-tetrahydromethanopterin; Coenzyme B; 5-Amino-6-(1-D-ribitylamino)uracil; Coenzyme M 7-mercaptoheptanoylthreonine-phosphate heterodisulfide; 3-Sulfopyruvate; D-arabino-Hex-3-ulose 6-phosphate; (2R)-O-Phospho-3-sulfolactate; (2R)-3-Sulfolactate; S-(Hydroxymethyl)glutathione; (R)-(Homo)2-citrate; 2-Oxopimelate; 2-Oxosuberate; 7-Oxoheptanoic acid; 7-Mercaptoheptanoic acid; 7-Mercaptoheptanoylthreonine; (-)-threo-Iso(homo)2-citrate; (R)-(Homo)3-citrate; (-)-threo-Iso(homo)3-citrate; 5-Methyl-H4SPT; Tetrahydrosarcinapterin; Coenzyme F420-3; Coenzyme F420-1; Coenzyme F420-0; 7,8-Didemethyl-8-hydroxy-5-deazariboflavin; (2S)-Lactyl-2-diphospho-5'-guanosine; (2S)-2-Phospholactate; cis-(Homo)2-aconitate; cis-(Homo)3-aconitate; gamma-Glutamyltyramine; (5-Formylfuran-3-yl)methyl phosphate; [5-(Aminomethyl)furan-3-yl]methyl phosphate; [5-(Aminomethyl)furan-3-yl]methyl diphosphate; (4-{4-[2-(gamma-L-Glutamylamino)ethyl]phenoxymethyl}furan-2-yl)methanamine; 5-Amino-5-(4-hydroxybenzyl)-6-(D-ribitylimino)-5,6-dihydrouracil; Dehydro coenzyme F420-0; Enolpyruvoyl-2-diphospho-5'-guanosine

This pathway is Methane metabolism - Methanobrevibacter sp. YE315.
KEGG pathway meye00680
Class: Metabolism > Energy metabolism

Methane is metabolized principally by methanotrophs and methanogens in the global carbon cycle. Methanotrophs consume methane as the only source of carbon, while methanogens produce methane as a metabolic byproduct. Methylotrophs, which are microorganisms that can obtain energy for growth by oxidizing one-carbon compounds, such as methanol and methane, are situated between methanotrophs and methanogens. Methanogens can obtain energy for growth by converting a limited number of substrates to methane under anaerobic conditions. Three types of methanogenic pathways are known: CO2 to methane, methanol to methane, and acetate to methane. Methanogens use 2-mercaptoethanesulfonate (CoM; coenzyme M) as the terminal methyl carrier in methanogenesis and have four enzymes for CoM biosynthesis. Coenzyme B-Coenzyme M heterodisulfide reductase (Hdr), requiring for the final reaction steps of methanogenic pathway, is divided into two types: cytoplasmic HdrABC in most methanogens and membrane-bound HdrED in Methanosarcina species. In methanotrophs and methyltrophs methane is oxidized to form formaldehyde, which is at the diverging point for further oxidation to CO2 for energy source and assimilation for biosynthesis. There are three pathways that convert formaldehyde to C2 or C3 compounds: serine pathway, ribulose monophosphate pathway, and xylulose monophosphate pathway. The first two pathways are found in prokaryotes and the third is found in yeast. As a special case of methylotrophs, various amines can be used as carbon sources in trimethylamine metabolism.

## Modules complete in this genome
Coenzyme M biosynthesis (M00358)
F420 biosynthesis, archaea (M00378)
2-Oxocarboxylic acid chain extension, 2-oxoglutarate => 2-oxoadipate => 2-oxopimelate => 2-oxosuberate (M00608)
Methanogenesis, CO2 => methane (M00567)

## Related pathways
Glycolysis / Gluconeogenesis; Pentose phosphate pathway; Glycine, serine and threonine metabolism; Lysine biosynthesis; Glyoxylate and dicarboxylate metabolism; Other carbon fixation pathways; Riboflavin metabolism; Folate biosynthesis; Nitrogen metabolism; Sulfur metabolism
